Valine, leucine and isoleucine degradation in unclassified Clostridiales 6 (metagenomic species pangenome msp_0471)
Subsystem of Gut microbiome atlas model msp_0471, a genome-scale metabolic model of unclassified Clostridiales 6 (metagenomic species pangenome msp_0471). It holds 12 reactions.
The model file names no subsystems; reactions are grouped by the subsystem or pathway that their identifiers have in BiGG, VMH, KEGG or MetaCyc, so a group may be only a fragment of its pathway.

1. Propanoyl-CoA:acetyl-CoA C-acyltransferase, EC 2.3.1.16
   CoA + 2-Methylacetoacetyl-CoA => Acetyl-CoA + Propionyl-CoA  (cytosol)

2. Propanoyl-CoA:carbon-dioxide ligase (ADP-forming), EC 6.4.1.3
   ATP + Propionyl-CoA + H2CO3 => ADP + Phosphate + H+ + D-methylmalonyl-CoA  (cytosol)

3. (R)-2-Methyl-3-oxopropanoyl-CoA 2-epimerase, EC 5.1.99.1
   L-methylmalonyl-CoA <=> D-methylmalonyl-CoA  (cytosol)

4. L-Leucine:2-oxoglutarate aminotransferase, EC 2.6.1.42, 2.6.1.6, 2.6.1.67
   2-Oxoglutarate + L-Leucine <=> L-Glutamate + 4MOP  (cytosol)

5. L-Valine:2-oxoglutarate aminotransferase, EC 2.6.1.42, 2.6.1.6
   2-Oxoglutarate + L-Valine <=> L-Glutamate + 3-Methyl-2-oxobutanoate  (cytosol)

6. L-Isoleucine:2-oxoglutarate aminotransferase, EC 2.6.1.42
   2-Oxoglutarate + L-Isoleucine <=> L-Glutamate + 3MOP  (cytosol)

7. (S)-3-Hydroxy-3-methylglutaryl-CoA hydro-lyase, EC 4.2.1.18
   HMG-CoA <=> H2O + 3-Methylglutaconyl-CoA  (cytosol)

8. 3-Methylcrotonoyl-CoA:carbon-dioxide ligase (ADP-forming), EC 6.4.1.4
   ATP + H2CO3 + Dimethylacryloyl-CoA <=> ADP + Phosphate + H+ + 3-Methylglutaconyl-CoA  (cytosol)

9. (S)-Methylmalonate semialdehyde:NAD+ oxidoreductase, EC 1.2.1.3
   H2O + NAD + 3-Oxo-2-methylpropanoate => NADH + 2 H+ + Methylmalonate  (cytosol)

10. 3-Hydroxyisopentyl-CoA hydro-lyase, EC 4.2.1.17
   3-Hydroxyisovaleryl-CoA => H2O + Dimethylacryloyl-CoA  (cytosol)

11. (2S,3S)-3-Hydroxy-2-methylbutanoyl-CoA hydro-liase, EC 4.2.1.17
   2-methyl-3-hydroxy-butyryl-CoA <=> H2O + Tiglyl-CoA  (cytosol)

12. (S)-3-Hydroxyisobutyryl-CoA hydro-lyase, EC 4.2.1.17
   H2O + Methacrylyl-CoA <=> (S)-3-Hydroxyisobutyryl-CoA  (cytosol)